Adenosylcobalamin biosynthesis in Algoriphagus yeomjeoni

Class: Cofactor biosynthesis. Proteins placed by automatic annotation (unreviewed entries).

Sub-pathway: adenosylcobalamin from cob(II)yrinate a,c-diamide
Step 2 of 7: corrinoid adenosyltransferase (EC 2.5.1.17). Genes: LV83_03759 (A0A327P4W8)
  2 cob(II)yrinate a,c diamide + reduced [electron-transfer flavoprotein] + 2 ATP = 2 adenosylcob(III)yrinate a,c-diamide + 2 triphosphate + oxidized [electron-transfer flavoprotein] + 3 H(+) [RHEA:11528]
  2 cob(II)alamin + reduced [electron-transfer flavoprotein] + 2 ATP = 2 adenosylcob(III)alamin + 2 triphosphate + oxidized [electron-transfer flavoprotein] + 3 H(+) [RHEA:28671]
